heme b biosynthesis I (aerobic)

Organism: Panicum virgatum
Source: SwitchgrassCyc enzyme list, placed on PMN pathways by enzyme name (computationally predicted pathway/genome database)

Identifier: HEME-BIOSYNTHESIS-II
Pathway class: Heme b Biosynthesis
Part of: superpathay of heme b biosynthesis from glutamate
Linked pathways: heme b -> protoheme + (2E,6E)-farnesyl diphosphate + H2O => ferroheme o + diphosphate; uroporphyrinogen-III -> tetrapyrrole biosynthesis I (from glutamate)
Evidence in the reference record: experimental

Summary (from the reference record of this pathway):
General background: Heme (protoheme, heme b) is an iron-containing prosthetic group found in many essential proteins including cytochromes and heme-containing globins. It is a porphyrin member of the cyclic tetrapyrroles. It is biosynthesized as protoheme, but different derivatives of protoheme can be formed that differ in modifications to the porphyrin ring, including how it is bound to the protein, such as for instance in heme o or heme d. The protoheme biosynthetic pathway shown here for plants is generally found in archae and some bacteria (including ECOLI) [PMID 13680202] [PMID 12177321] [PMID 16093570]. In all these organisms the tetrapyrrole biosynthesis pathway starts with glutamate (see tetrapyrrole biosynthesis I (from glutamate)). Plants biosynthesize heme and compounds derived from heme via glutamate for various biological functions such as photosynthetic and respiratory cytochromes (energy transduction), oxidases (catalase, peroxidase) employed for scavenging reactive oxygen species (ROS), hemoglobin including leghemoglobin (oxygen homeostasis) and cytochrome P450 for the production of specialized (secondary) metabolites [PMID 17416636]. There is a similar pathway for the biosynthesis of heme in E.coli and several other species of bacteria. However, it includes an enzyme, anaerobic coproporphyrinogen III oxidase (EC 1.3.99.22), that can catalyze the transition from coproporphyrinogen III to protoporphyrinogen IX without the need for molecular oxygen. This enzyme is found in many bacteria, but does not appear to be present in archaea or eukarya (the only reference for the enzyme in a eukaryote is in the organism Tetrahymena thermophila, but this finding is based on sequence analysis alone, and has not been verified biochemically) [PMID 12114526]. About the pathway: There are several branchpoints along the way from glutamate to heme that give rise to various other essential, structural related compounds of heme. One branch point at uroporphyrinogen-III leads to biosynthesis of siroheme (see siroheme biosynthesis), a heme-like prosthetic group that is found in only two but indispensable plant enzymes, sulfite and nitrite reductases [PMID 9006913]. A second branch point at protoporphyrin IX leads to biosynthesis of chlorophyll in plants (see 3,8-divinyl-chlorophyllide a biosynthesis I (aerobic, light-dependent)) and bacteriochlorophyll in photosynthetic bacteria. Two enzymes at that branchpoint, i.e. ferrochelatase [PMID 17416636] and Mg-chelatase decide whether protoporphyrin IX is channeled towards Mg-containing chlorophyllides or Fe-containing hemes. The two ferrochelatases (FC1 and FC2) found in Arabidopsis thaliana have been identified and characterized. The difference in expression pattern and localization between the two ferrochelatases has been interpreted as a division of the corresponding function. FC1 has been shown to be co-expressed with the entry enzyme of the tetrapyrrole biosynthesis I (from glutamate), i.e. glutamyl-tRNA reductase (HEMA2) and is involved under normal conditions in heme biosynthesis in non-photosynthetic tissues. However, under oxidative stress, FC1 together with HEMA2 is induced in photosynthetic tissues and contributes to heme supply for defensive hemoproteins such as cytochrome P450's. The other cooperative pair, i.e. FC2 and HEMA1 is involved under normal conditions in heme biosynthesis in photosynthetic tissues [PMID 17416636]. Two more enzymes involved in the heme biosynthesis have been characterized in Arabidopsis thaliana so far. Coproporphyrinogen III oxidase, which forms protoporphyrinogen IX by oxidative decarboxylation and protoporphyrinogen oxidase generating protoporphyrin IX the aforementioned branchpoint compound of the pathway [PMID 8982084].

Steps:
1. uroporphyrinogen-III + 4 H+ => coproporphyrinogen III + 4 CO2 (EC 4.1.1.37; UROGENDECARBOX-RXN)
   enzyme: uroporphyrinogen decarboxylase, encoded by Pavir.5NG280200, Pavir.9KG436100, Pavir.5KG462100, Pavir.9NG591500
2. coproporphyrinogen III + dioxygen + 2 H+ => protoporphyrinogen IX + 2 CO2 + 2 H2O (EC 1.3.3.3; RXN0-1461)
   enzyme: coproporphyrinogen III oxidase, encoded by Pavir.7KG345100, Pavir.6NG100700, Pavir.6NG099000, Pavir.5NG648501, Pavir.6KG107035, Pavir.7NG406000
3. protoporphyrinogen IX + 3 dioxygen => protoporphyrin IX + 3 hydrogen peroxide (EC 1.3.3.4; PROTOPORGENOXI-RXN)
   enzyme: protoporphyrinogen oxidase, encoded by Pavir.5NG205500, Pavir.7NG222700, Pavir.5KG217707
4. protoporphyrin IX + Fe2+ => protoheme + 2 H+ (EC 4.98.1.1; PROTOHEMEFERROCHELAT-RXN; location: periplasm (sensu Gram-negative Bacteria), cytosol)
   enzyme: ferrochelatase, encoded by Pavir.6NG271864, Pavir.2KG277810, Pavir.1NG292900, Pavir.1KG333200, Pavir.2NG155300

Genes (18): Pavir.5NG280200, Pavir.9KG436100, Pavir.5KG462100, Pavir.9NG591500, Pavir.7KG345100, Pavir.6NG100700, Pavir.6NG099000, Pavir.5NG648501, Pavir.6KG107035, Pavir.7NG406000, Pavir.5NG205500, Pavir.7NG222700, Pavir.5KG217707, Pavir.6NG271864, Pavir.2KG277810, Pavir.1NG292900, Pavir.1KG333200, Pavir.2NG155300
